Organism: Drosophila navojoa. Proteins placed by automatic annotation (unreviewed entries).

Other members. Genes: AWZ03_014364 (A0A484AS28), AWZ03_014378 (A0A484ATK7), AWZ03_013493 (A0A484ATS4), AWZ03_012984 (A0A484AVA9), AWZ03_013500 (A0A484AW33), AWZ03_012675 (A0A484AW66), AWZ03_013544 (A0A484AWV4), AWZ03_012422 (A0A484AXL3), AWZ03_012987 (A0A484AXL4), AWZ03_013254 (A0A484AXP0), AWZ03_011764 (A0A484AYW0), AWZ03_011469 (A0A484AZR5), AWZ03_011306 (A0A484B082), AWZ03_011145 (A0A484B182), AWZ03_010678 (A0A484B267), AWZ03_010958 (A0A484B3I8), AWZ03_010163 (A0A484B3Q6), AWZ03_011064 (A0A484B3X6), AWZ03_010184 (A0A484B418), AWZ03_009934 (A0A484B4Q0), AWZ03_010754 (A0A484B4U3), AWZ03_010677 (A0A484B4Z2), AWZ03_009699 (A0A484B559), AWZ03_009598 (A0A484B5D2), AWZ03_010092 (A0A484B5Y2), AWZ03_009124 (A0A484B6V2), AWZ03_009025 (A0A484B6Z5), AWZ03_009898 (A0A484B762), AWZ03_009908 (A0A484B771), AWZ03_008909 (A0A484B7R8), AWZ03_008382 (A0A484B8L6), AWZ03_008309 (A0A484B8N8), AWZ03_008328 (A0A484B8T3), AWZ03_009336 (A0A484B8T5), AWZ03_008311 (A0A484B9B3), AWZ03_007984 (A0A484BAD2), AWZ03_007919 (A0A484BAF8), AWZ03_007674 (A0A484BBB9), AWZ03_006931 (A0A484BD26), AWZ03_006763 (A0A484BDT2), AWZ03_005139 (A0A484BI91), AWZ03_005652 (A0A484BJE7), AWZ03_005206 (A0A484BL39), AWZ03_004243 (A0A484BND2), AWZ03_002897 (A0A484BPA2), AWZ03_002151 (A0A484BR92), AWZ03_001882 (A0A484BUB7), AWZ03_000839 (A0A484BUW7), AWZ03_000500 (A0A484BVU8), AWZ03_000499 (A0A484BVW0), AWZ03_000636 (A0A484BWL5), AWZ03_000094 (A0A484BWS6), AWZ03_000414 (A0A484BZJ8), AWZ03_000010 (A0A484C0B1)

Pathway: protein ubiquitination (protein modification) in Drosophila navojoa.
